Vesicle trafficking > endocytic trafficking > ESCRT-mediated sorting > ESCRT-I complex > auxiliary VPS23-interacting component SH3P2
Triticum turgidum, MapMan bin assignment (PLAZA 5.0)

Identifier: 22.4.1.1.4
Parent bin: Vesicle trafficking > endocytic trafficking > ESCRT-mediated sorting > ESCRT-I complex

Genes assigned to this bin (4):
TRITD1Bv1G119110, TRITD1Av1G115850, TRITD2Bv1G190810, TRITD2Av1G229280
